Glutathione metabolism in unclassified Lachnospiraceae (metagenomic species pangenome msp_1145)
Subsystem of Gut microbiome atlas model msp_1145, a genome-scale metabolic model of unclassified Lachnospiraceae (metagenomic species pangenome msp_1145). It holds 7 reactions.
The model file names no subsystems; reactions are grouped by the subsystem or pathway that their identifiers have in BiGG, VMH, KEGG or MetaCyc, so a group may be only a fragment of its pathway.

- NADP + Isocitrate -> NADPH + CO2 + 2-Oxoglutarate in the cytosol. Isocitrate:NADP+ oxidoreductase (decarboxylating) (EC 1.1.1.42), no gene assigned.
- H2O + GSH <-> L-Glutamate + Cys-Gly in the cytosol. glutathione hydralase (periplasmic) (EC 2.3.2.2, 3.4.11.4), no gene assigned.
- H2O + Cys-Gly <-> Glycine + L-Cysteine in the cytosol. membrane alanyl aminopeptidase (EC 3.4.11.2, 3.4.11.1, 3.4.11.23, 3.4.13.3), no gene assigned.
- gamma-Glutamylcysteine -> L-Cysteine + 5-Oxoproline in the cytosol. (5-L-Glutamyl)-L-amino-acid 5-glutamyltransferase (cyclizing) (EC 2.3.2.4), no gene assigned.
- (5-L-Glutamyl)-L-amino acid -> 5-Oxoproline + L-Amino acid in the cytosol. (5-L-Glutamyl)-L-amino-acid 5-glutamyltransferase (cyclizing) (EC 2.3.2.4), no gene assigned.
- H2O + 2'-Deoxyribonucleoside diphosphate + Tryparedoxin disulfide -> 2 H+ + Ribonucleoside diphosphate + Tryparedoxin in the cytosol. 2'-deoxyribonucleoside-diphosphate:tryparedoxin-disulfide (EC 1.17.4.1), no gene assigned.
- TSH + Ribonucleoside diphosphate -> H2O + TSST + 2'-Deoxyribonucleoside diphosphate in the cytosol. 2'-deoxyribonucleoside-diphosphate:trypanothione-disulfide (EC 1.17.4.1), no gene assigned.